Siroheme biosynthesis in Pseudodesulfovibrio senegalensis

Class: Porphyrin-containing compound metabolism. Proteins placed by automatic annotation (unreviewed entries).

Sub-pathway: sirohydrochlorin from precorrin-2
Step 1 of 1: precorrin-2 dehydrogenase (EC 1.3.1.76). Genes: F8A88_06140 (A0A6N6N6D6)
  precorrin-2 + NAD(+) = sirohydrochlorin + NADH + 2 H(+) [RHEA:15613]

Not placed at a step:
Other members. Genes: cobA (F8A88_01425, A0A6N6N5E7)
